Pyrimidine synthesis in Bacteroides thetaiotaomicron ERR2221264
Subsystem of AGORA2 Bacteroides thetaiotaomicron ERR2221264, a genome-scale metabolic model of Bacteroides thetaiotaomicron ERR2221264, version 2.01. It holds 12 reactions and 19 genes.

1. Carbamoyl-Phosphate Synthase (Glutamine-Hydrolysing), EC 6.3.5.5
   2 ATP + L-glutamine + H2O + Bicarbonate -> 2 ADP + Carbamoyl phosphate + L-glutamate + 2 H+ + phosphate  (cytosol)
   Genes: ERR2221264.contigs.RAST.CDS.2270 and (ERR2221264.contigs.RAST.CDS.2271 or ERR2221264.contigs.RAST.CDS.4134)
   Rhea 18636; KEGG R00575; MetaNetX MNXR96485

2. aspartate carbamoyltransferase, EC 2.1.3.2
   L-aspartate + Carbamoyl phosphate -> N-Carbamoyl-L-aspartate + H+ + phosphate  (cytosol)
   Genes: ERR2221264.contigs.RAST.CDS.428 or ERR2221264.contigs.RAST.CDS.429
   Rhea 20016; KEGG R01397; MetaNetX MNXR96080

3. Dihydroorotase, EC 3.5.2.3
   (S)-dihydroorotate + H2O <-> N-Carbamoyl-L-aspartate + H+  (cytosol)
   Genes: ERR2221264.contigs.RAST.CDS.3000
   Rhea 24299; KEGG R01993; MetaNetX MNXR97428

4. CTP Synthase (Glutamine), EC 6.3.4.2
   ATP + L-glutamine + H2O + UTP -> ADP + CTP + L-glutamate + 2 H+ + phosphate  (cytosol)
   Genes: ERR2221264.contigs.RAST.CDS.2305
   Rhea 26429; KEGG R00573; MetaNetX MNXR96945

5. dihydoorotic acid dehydrogenase (quinone8), EC 1.3.5.2
   (S)-dihydroorotate + Ubiquinone-8 -> Orotate + Ubiquinol-8  (cytosol)
   Genes: (ERR2221264.contigs.RAST.CDS.599 and ERR2221264.contigs.RAST.CDS.600) or ERR2221264.contigs.RAST.CDS.1495
   MetaNetX MNXR68704

6. Orotidine-5-phosphate pyrophosphate phosphoribosyltransferase, EC 2.4.2.10
   Orotate + 5-Phospho-alpha-D-ribose 1-diphosphate -> Orotidine 5-phosphate + Diphosphate  (cytosol)
   Genes: ERR2221264.contigs.RAST.CDS.1362
   MetaNetX MNXR69599

7. Orotidine-5-Phosphate Decarboxylase, EC 4.1.1.23
   H+ + Orotidine 5-phosphate -> CO2 + UMP  (cytosol)
   Genes: ERR2221264.contigs.RAST.CDS.5147
   Rhea 11599; KEGG R00965; MetaNetX MNXR102190

8. dihydroorotic acid (menaquinone-8), EC 1.3.5.2
   (S)-dihydroorotate + Menaquinone 8 -> Menaquinol 8 + Orotate  (cytosol)
   Genes: (ERR2221264.contigs.RAST.CDS.599 and ERR2221264.contigs.RAST.CDS.600) or ERR2221264.contigs.RAST.CDS.1495
   MetaNetX MNXR26702

9. Uridine Kinase (ATP:Uridine), EC 2.7.1.213, 2.7.1.48
   ATP + Uridine -> ADP + H+ + UMP  (cytosol)
   Genes: ERR2221264.contigs.RAST.CDS.3053 or ERR2221264.contigs.RAST.CDS.1183
   KEGG R00964; MetaNetX MNXR105162

10. uridine kinase (GTP:Uridine), EC 2.7.1.48
   GTP + Uridine -> GDP + H+ + UMP  (cytosol)
   Genes: ERR2221264.contigs.RAST.CDS.1183 or ERR2221264.contigs.RAST.CDS.3053
   KEGG R00968; MetaNetX MNXR105163

11. uridine kinase (ITP:Uridine), EC 2.7.1.48
   ITP(3-) + Uridine -> H+ + IDP(3-) + UMP  (cytosol)
   Genes: ERR2221264.contigs.RAST.CDS.1183 or ERR2221264.contigs.RAST.CDS.3053
   KEGG R00970; MetaNetX MNXR105164

12. yUMP synthetase, EC 4.2.1.70
   alpha-D-Ribose 5-phosphate + uracil <-> H2O + Pseudouridine 5-phosphate  (cytosol)
   Genes: (ERR2221264.contigs.RAST.CDS.165 and ERR2221264.contigs.RAST.CDS.5176) or (ERR2221264.contigs.RAST.CDS.3452 and ERR2221264.contigs.RAST.CDS.4129 and unknown genes and ERR2221264.contigs.RAST.CDS.1343 and unknown gene)
   MetaNetX MNXR70083

Genes: ERR2221264.contigs.RAST.CDS.428, ERR2221264.contigs.RAST.CDS.429, ERR2221264.contigs.RAST.CDS.2270, ERR2221264.contigs.RAST.CDS.2271, ERR2221264.contigs.RAST.CDS.4134, ERR2221264.contigs.RAST.CDS.2305, ERR2221264.contigs.RAST.CDS.599, ERR2221264.contigs.RAST.CDS.600, ERR2221264.contigs.RAST.CDS.1495, ERR2221264.contigs.RAST.CDS.3000, ERR2221264.contigs.RAST.CDS.5147, ERR2221264.contigs.RAST.CDS.1362, ERR2221264.contigs.RAST.CDS.3053, ERR2221264.contigs.RAST.CDS.1183, ERR2221264.contigs.RAST.CDS.165, ERR2221264.contigs.RAST.CDS.5176, ERR2221264.contigs.RAST.CDS.3452, ERR2221264.contigs.RAST.CDS.4129, ERR2221264.contigs.RAST.CDS.1343